# Vitamin B6 metabolism - Herbaspirillum sp. meg3
KEGG pathway hee00750
Organism: Herbaspirillum sp. meg3 (Prokaryotes > Bacteria > Betaproteobacteria > Herbaspirillum)
The steps and any description are KEGG's general ones. This genome's genes are matched to them by orthology.
Class: Metabolism > Metabolism of cofactors and vitamins

[Pyridoxal phosphate biosynthesis, erythrose-4P => pyridoxal-P (module M00124, partly present)]
1) D-Erythrose 4-phosphate <=> 4-Phospho-D-erythronate. Reaction R01825. No gene is listed for this step.
2) 4-Phospho-D-erythronate <=> 2-Oxo-3-hydroxy-4-phosphobutanoate. Reaction R04210. No gene is listed for this step.
3) 2-Oxo-3-hydroxy-4-phosphobutanoate <=> O-Phospho-4-hydroxy-L-threonine. O-Phospho-4-hydroxy-L-threonine + 2-Oxoglutarate <=> 2-Oxo-3-hydroxy-4-phosphobutanoate + L-Glutamate (R05085, EC 2.6.1.52). Catalysed by phosphoserine aminotransferase: hmeg3_17995.
4) O-Phospho-4-hydroxy-L-threonine => 2-Amino-3-oxo-4-phosphonooxybutyrate. O-Phospho-4-hydroxy-L-threonine + NAD+ <=> 2-Amino-3-oxo-4-phosphonooxybutyrate + NADH + H+ (R05681, EC 1.1.1.262). Catalysed by 4-hydroxythreonine-4-phosphate dehydrogenase: hmeg3_19900.
5) 2-Amino-3-oxo-4-phosphonooxybutyrate => 3-Amino-2-oxopropyl phosphate. 2-Amino-3-oxo-4-phosphonooxybutyrate <=> 3-Amino-2-oxopropyl phosphate + CO2 (R07406, EC 1.1.1.262). Catalysed by 4-hydroxythreonine-4-phosphate dehydrogenase: hmeg3_19900.
6) 3-Amino-2-oxopropyl phosphate => Pyridoxine phosphate. 3-Amino-2-oxopropyl phosphate + 1-Deoxy-D-xylulose 5-phosphate <=> Pyridoxine phosphate + Orthophosphate + 2 H2O (R05838, EC 2.6.99.2). Catalysed by pyridoxine 5-phosphate synthase: hmeg3_16660.
7) Pyridoxine phosphate => Pyridoxal phosphate. Pyridoxine phosphate + Oxygen <=> Hydrogen peroxide + Pyridoxal phosphate (R00278, EC 1.4.3.5). Catalysed by pyridoxamine 5'-phosphate oxidase: pdxH (hmeg3_20025).

[Further reactions]
- O-Phospho-4-hydroxy-L-threonine => 4-Hydroxy-L-threonine. O-Phospho-4-hydroxy-L-threonine + H2O <=> 4-Hydroxy-L-threonine + Orthophosphate (R05086, EC 4.2.3.1). Catalysed by threonine synthase: hmeg3_08480.
- Pyridoxine <=> Pyridoxal. Pyridoxine + NADP+ <=> Pyridoxal + NADPH + H+ (R01708, EC 1.1.1.65). Catalysed by pyridoxine 4-dehydrogenase: hmeg3_12080, hmeg3_23405.
- Pyridoxine <=> Pyridoxal. Pyridoxine + Oxygen <=> Pyridoxal + Hydrogen peroxide (R01711, EC 1.4.3.5). Catalysed by pyridoxamine 5'-phosphate oxidase: pdxH.
- Pyridoxamine phosphate => Pyridoxal phosphate. Pyridoxamine phosphate + H2O + Oxygen <=> Pyridoxal phosphate + Ammonia + Hydrogen peroxide (R00277, EC 1.4.3.5). Catalysed by pyridoxamine 5'-phosphate oxidase: pdxH.
- Pyridoxamine <=> Pyridoxal. Pyridoxamine + H2O + Oxygen <=> Pyridoxal + Ammonia + Hydrogen peroxide (R01710, EC 1.4.3.5). Catalysed by pyridoxamine 5'-phosphate oxidase: pdxH.
